Organism: Amorphotheca resinae ATCC 22711. Proteins placed by automatic annotation (unreviewed entries).

Other members. Genes: M430DRAFT_140159 (A0A2T3B2A3)

Pathway: purine nucleoside salvage (purine metabolism) in Amorphotheca resinae ATCC 22711.
